Organism: Bradyrhizobium valentinum. Proteins placed by automatic annotation (unreviewed entries).

Member: glycine hydroxymethyltransferase (EC 2.1.2.1). Genes: glyA (CP49_22180, A0A0R3LT38)
  (6R)-5,10-methylene-5,6,7,8-tetrahydrofolate + glycine + H2O = (6S)-5,6,7,8-tetrahydrofolate + L-serine [RHEA:15481]
Member: glycine hydroxymethyltransferase (EC 2.1.2.1); D-alanine 2-hydroxymethyltransferase (EC 2.1.2.7). Genes: glyA (CP49_06365, A0A0R3LUZ2)
  (6R)-5,10-methylene-5,6,7,8-tetrahydrofolate + glycine + H2O = (6S)-5,6,7,8-tetrahydrofolate + L-serine [RHEA:15481]
  (6R)-5,10-methylene-5,6,7,8-tetrahydrofolate + D-alanine + H2O = 2-methylserine + (6S)-5,6,7,8-tetrahydrofolate [RHEA:10064]
Member: methylenetetrahydrofolate reductase (NADH) (EC 1.5.1.54); methylenetetrahydrofolate reductase [NAD(P)H] (EC 1.5.1.20). Genes: CP49_15895 (A0A0R3LZC5)
  (6S)-5-methyl-5,6,7,8-tetrahydrofolate + NAD(+) = (6R)-5,10-methylene-5,6,7,8-tetrahydrofolate + NADH + H(+) [RHEA:19821]
Member: methylenetetrahydrofolate dehydrogenase (NADP(+)) (EC 1.5.1.5); methenyltetrahydrofolate cyclohydrolase (EC 3.5.4.9). Genes: folD (CP49_32745, A0A0R3KK82)
  (6R)-5,10-methylene-5,6,7,8-tetrahydrofolate + NADP(+) = (6R)-5,10-methenyltetrahydrofolate + NADPH [RHEA:22812]
  (6R)-5,10-methenyltetrahydrofolate + H2O = (6R)-10-formyltetrahydrofolate + H(+) [RHEA:23700]
Member: methenyltetrahydrofolate cyclohydrolase (EC 3.5.4.9); methylenetetrahydrofolate dehydrogenase (NADP(+)) (EC 1.5.1.5). Genes: folD (CP49_26095, A0A0R3KDJ0)
  (6R)-5,10-methenyltetrahydrofolate + H2O = (6R)-10-formyltetrahydrofolate + H(+) [RHEA:23700]
  (6R)-5,10-methylene-5,6,7,8-tetrahydrofolate + NADP(+) = (6R)-5,10-methenyltetrahydrofolate + NADPH [RHEA:22812]
Other members. Genes: CP49_40565 (A0A0R3LLC8)

Pathway: tetrahydrofolate interconversion (one-carbon metabolism) in Bradyrhizobium valentinum.
